One subsystem of EMBL GEMs Polaromonas jejuensis NBRC 106434, a genome-scale metabolic model of Polaromonas jejuensis NBRC 106434: 54 reactions and 43 genes.
The model file names no subsystems; reactions are grouped by the subsystem or pathway that their identifiers have in BiGG, VMH, KEGG or MetaCyc, so a group may be only a fragment of its pathway.

- Butanoyl-CoA + FAD <-> Crotonoyl-CoA + FADH2 in the cytosol. Acyl-CoA dehydrogenase (butanoyl-CoA) (EC 1.3.99.3), encoded by WP_068831310.1 or WP_068832299.1 or WP_068833017.1 or WP_068835055.1 or WP_068835283.1 or WP_068835387.1 or WP_068835388.1 or WP_068835823.1 or WP_068835839.1.
- (S)-3-Hydroxybutanoyl-CoA <-> Crotonoyl-CoA + H2O in the cytosol. 3-hydroxyacyl-CoA dehydratase (3-hydroxybutanoyl-CoA) (EC 4.2.1.55), encoded by WP_068831214.1 or WP_068831311.1 or WP_068831422.1 or WP_068832818.1 or WP_068832932.1 or WP_068833674.1 or WP_068835280.1 or WP_068835541.1 or WP_068835659.1 or WP_068835824.1.
- FAD + Hexanoyl-CoA (n-C6:0CoA) <-> FADH2 + Trans-Hex-2-enoyl-CoA in the cytosol. Acyl-CoA dehydrogenase (hexanoyl-CoA) (EC 1.3.99.3), encoded by WP_068831310.1 or WP_068832299.1 or WP_068833017.1 or WP_068835055.1 or WP_068835283.1 or WP_068835387.1 or WP_068835388.1 or WP_068835823.1 or WP_068835839.1.
- (S)-3-Hydroxyhexanoyl-CoA <-> H2O + Trans-Hex-2-enoyl-CoA in the cytosol. 3-hydroxyacyl-CoA dehydratase (3-hydroxyhexanoyl-CoA) (EC 4.2.1.74), encoded by WP_068831214.1 or WP_068831311.1 or WP_068831422.1 or WP_068832932.1 or WP_068833674.1 or WP_068835280.1 or WP_068835541.1 or WP_068835659.1 or WP_068835824.1.
- FAD + Octanoyl-CoA (n-C8:0CoA) <-> FADH2 + Trans-Oct-2-enoyl-CoA in the cytosol. Acyl-CoA dehydrogenase (octanoyl-CoA) (EC 1.3.99.3), encoded by WP_068831310.1 or WP_068832299.1 or WP_068833017.1 or WP_068835283.1 or WP_068835387.1 or WP_068835388.1 or WP_068835823.1 or WP_068835839.1.
- (S)-3-Hydroxyoctanoyl-CoA <-> H2O + Trans-Oct-2-enoyl-CoA in the cytosol. 3-hydroxyacyl-CoA dehydratase (3-hydroxyoctanoyl-CoA) (EC 4.2.1.74), encoded by WP_068831214.1 or WP_068831311.1 or WP_068831422.1 or WP_068832932.1 or WP_068833674.1 or WP_068835280.1 or WP_068835541.1 or WP_068835659.1 or WP_068835824.1.
- Dodecanoyl-CoA (n-C12:0CoA) + FAD -> Trans-Dodec-2-enoyl-CoA + FADH2 in the cytosol. Acyl-CoA dehydrogenase (dodecanoyl-CoA) (EC 1.3.99.3), encoded by WP_068831310.1 or WP_068832299.1 or WP_068833017.1 or WP_068835283.1 or WP_068835387.1 or WP_068835388.1 or WP_068835823.1 or WP_068835839.1.
- (S)-3-Hydroxydodecanoyl-CoA <-> Trans-Dodec-2-enoyl-CoA + H2O in the cytosol. 3-hydroxyacyl-CoA dehydratase (3-hydroxydodecanoyl-CoA) (EC 4.2.1.74), encoded by WP_068831214.1 or WP_068831311.1 or WP_068831422.1 or WP_068832932.1 or WP_068833674.1 or WP_068835280.1 or WP_068835541.1 or WP_068835824.1.
- FAD + Tetradecanoyl-CoA (n-C14:0CoA) <-> FADH2 + Trans-Tetradec-2-enoyl-CoA in the cytosol. Acyl-CoA dehydrogenase (tetradecanoyl-CoA) (EC 1.3.99.3), encoded by WP_068831310.1 or WP_068832299.1 or WP_068833017.1 or WP_068835283.1 or WP_068835387.1 or WP_068835388.1 or WP_068835823.1 or WP_068835839.1.
- Tetradecenoyl-CoA (n-C14:1CoA) <-> Trans-Tetradec-2-enoyl-CoA in the cytosol. 3-cis-2-trans-enoyl-CoA isomerase (EC 5.3.3.8), encoded by WP_068831214.1 or WP_068831647.1 or WP_068833674.1 or WP_068835280.1 or WP_068835541.1 or WP_068835824.1.
- (S)-3-Hydroxytetradecanoyl-CoA <-> H2O + Trans-Tetradec-2-enoyl-CoA in the cytosol. 3-hydroxyacyl-CoA dehydratase (3-hydroxytetradecanoyl-CoA) (EC 4.2.1.74), encoded by WP_068831214.1 or WP_068831311.1 or WP_068831422.1 or WP_068832932.1 or WP_068833674.1 or WP_068835280.1 or WP_068835541.1 or WP_068835659.1 or WP_068835824.1.
- FAD + Stearoyl-CoA (n-C18:0CoA) <-> FADH2 + Trans-Octadec-2-enoyl-CoA in the cytosol. Acyl-CoA dehydrogenase (octadecanoyl-CoA), encoded by WP_068831310.1 or WP_068832299.1 or WP_068833017.1 or WP_068835283.1 or WP_068835387.1 or WP_068835388.1 or WP_068835823.1 or WP_068835839.1.
- Octadecenoyl-CoA (n-C18:1CoA) <-> Trans-Octadec-2-enoyl-CoA in the cytosol. 3-cis-2-trans-enoyl-CoA isomerase (EC 5.3.3.8), encoded by WP_068831214.1 or WP_068831647.1 or WP_068833674.1 or WP_068835280.1 or WP_068835541.1 or WP_068835824.1.
- (S)-3-Hydroxyoctadecanoyl-CoA <-> H2O + Trans-Octadec-2-enoyl-CoA in the cytosol. 3-hydroxyacyl-CoA dehydratase (3-hydroxyoctadecanoyl-CoA) (EC 4.2.1.134), encoded by WP_068831214.1 or WP_068832932.1 or WP_068833674.1 or WP_068835280.1 or WP_068835541.1 or WP_068835824.1.
- Hexadecenoyl-CoA (n-C16:1CoA) <-> Trans-Hexadec-2-enoyl-CoA in the cytosol. 3-cis-2-trans-enoyl-CoA isomerase (EC 5.3.3.8), encoded by WP_068831214.1 or WP_068831647.1 or WP_068833674.1 or WP_068835280.1 or WP_068835541.1 or WP_068835824.1.
- FAD + Palmitoyl-CoA (n-C16:0CoA) <-> FADH2 + Trans-Hexadec-2-enoyl-CoA in the cytosol. Acyl-CoA dehydrogenase (hexadecanoyl-CoA) (EC 1.3.99.3), encoded by WP_068831310.1 or WP_068832299.1 or WP_068833017.1 or WP_068835283.1 or WP_068835387.1 or WP_068835388.1 or WP_068835823.1 or WP_068835839.1.
- (S)-3-Hydroxyhexadecanoyl-CoA <-> H2O + Trans-Hexadec-2-enoyl-CoA in the cytosol. 3-hydroxyacyl-CoA dehydratase (3-hydroxyhexadecanoyl-CoA) (EC 4.2.1.74), encoded by WP_068831214.1 or WP_068831311.1 or WP_068831422.1 or WP_068832932.1 or WP_068833674.1 or WP_068835280.1 or WP_068835541.1 or WP_068835659.1 or WP_068835824.1.
- 2 Acetyl-CoA <-> Acetoacetyl-CoA + CoA in the cytosol. Acetyl-CoA C-acetyltransferase (EC 2.3.1.9), encoded by WP_068831313.1 or WP_068831470.1 or WP_068832518.1 or WP_068834060.1 or WP_068834833.1 or WP_068835279.1 or WP_068835389.1.
- Acetoacetyl-CoA + H+ + NADH <-> (S)-3-Hydroxybutanoyl-CoA + NAD+ in the cytosol. 3-hydroxyacyl-CoA dehydrogenase (acetoacetyl-CoA) (EC 1.1.1.35), encoded by WP_068831311.1 or WP_068832932.1.
- (S)-3-Hydroxybutanoyl-CoA + NAD+ -> Acetoacetyl-CoA + H+ + NADH in the cytosol. 3-hydroxyacyl-CoA dehydrogenase (acetoacetyl-CoA) (EC 1.1.1.35), encoded by WP_068831647.1 or WP_068832338.1 or WP_068832818.1 or WP_068832932.1.
- Acetoacetyl-CoA + CoA -> 2 Acetyl-CoA in the cytosol. 3-ketoacyl-CoA thiolase (EC 2.3.1.9), encoded by WP_068835098.1.
- Acetyl-CoA + Butanoyl-CoA <-> 3-Oxohexanoyl-CoA + CoA in the cytosol. Acetyl-CoA C-acyltransferase (butanoyl-CoA) (r) (EC 2.3.1.9), encoded by WP_068831313.1 or WP_068832518.1 or WP_068832821.1 or WP_068835279.1.
- 3-Oxohexanoyl-CoA + H+ + NADH <-> (S)-3-Hydroxyhexanoyl-CoA + NAD+ in the cytosol. 3-hydroxyacyl-CoA dehydrogenase (3-oxohexanoyl-CoA) (EC 1.1.1.35), encoded by WP_068831311.1 or WP_068832932.1.
- (S)-3-Hydroxyhexanoyl-CoA + NAD+ -> 3-Oxohexanoyl-CoA + H+ + NADH in the cytosol. 3-hydroxyacyl-CoA dehydrogenase (3-oxohexanoyl-CoA) (EC 1.1.1.35), encoded by WP_068831647.1 or WP_068832338.1 or WP_068832932.1.
- Acetyl-CoA + Hexanoyl-CoA (n-C6:0CoA) <-> 3-Oxooctanoyl-CoA + CoA in the cytosol. Acetyl-CoA C-acyltransferase (hexanoyl-CoA) (r) (EC 2.3.1.9), encoded by WP_068831313.1 or WP_068832518.1 or WP_068832821.1.
- 3-Oxooctanoyl-CoA + H+ + NADH <-> (S)-3-Hydroxyoctanoyl-CoA + NAD+ in the cytosol. 3-hydroxyacyl-CoA dehydrogenase (3-oxooctanoyl-CoA) (EC 1.1.1.35), encoded by WP_068831311.1 or WP_068832932.1.
- (S)-3-Hydroxyoctanoyl-CoA + NAD+ -> 3-Oxooctanoyl-CoA + H+ + NADH in the cytosol. 3-hydroxyacyl-CoA dehydrogenase (3-oxooctanoyl-CoA) (EC 1.1.1.35), encoded by WP_068831647.1 or WP_068832338.1 or WP_068832932.1.
- Acetyl-CoA + Octanoyl-CoA (n-C8:0CoA) <-> 3-Oxodecanoyl-CoA + CoA in the cytosol. Acetyl-CoA C-acyltransferase (octanoyl-CoA) (r) (EC 2.3.1.9), encoded by WP_068831313.1 or WP_068832518.1 or WP_068832821.1.
- 3-Oxodecanoyl-CoA + H+ + NADH <-> (S)-3-Hydroxydecanoyl-CoA + NAD+ in the cytosol. 3-hydroxyacyl-CoA dehydrogenase (3-oxodecanoyl-CoA) (EC 1.1.1.35), encoded by WP_068831311.1 or WP_068832932.1.
- (S)-3-Hydroxydecanoyl-CoA <-> Trans-Dec-2-enoyl-CoA + H2O in the cytosol. 3-hydroxyacyl-CoA dehydratase (3-hydroxydecanoyl-CoA) (EC 4.2.1.74), encoded by WP_068831214.1 or WP_068831311.1 or WP_068831422.1 or WP_068832932.1 or WP_068833674.1 or WP_068835280.1 or WP_068835541.1 or WP_068835659.1 or WP_068835824.1.
- Decanoyl-CoA (n-C10:0CoA) + FAD <-> Trans-Dec-2-enoyl-CoA + FADH2 in the cytosol. Acyl-CoA dehydrogenase (decanoyl-CoA) (EC 1.3.99.3), encoded by WP_068831310.1 or WP_068832299.1 or WP_068833017.1 or WP_068835283.1 or WP_068835387.1 or WP_068835388.1 or WP_068835823.1 or WP_068835839.1.
- (S)-3-Hydroxydecanoyl-CoA + NAD+ -> 3-Oxodecanoyl-CoA + H+ + NADH in the cytosol. 3-hydroxyacyl-CoA dehydrogenase (3-oxodecanoyl-CoA) (EC 1.1.1.35), encoded by WP_068831647.1 or WP_068832338.1 or WP_068832932.1.
- Acetyl-CoA + Dodecanoyl-CoA (n-C12:0CoA) <-> 3-Oxotetradecanoyl-CoA + CoA in the cytosol. Acetyl-CoA C-acyltransferase (dodecanoyl-CoA) (r) (EC 2.3.1.9), encoded by WP_068831313.1 or WP_068832518.1.
- 3-Oxotetradecanoyl-CoA + H+ + NADH <-> (S)-3-Hydroxytetradecanoyl-CoA + NAD+ in the cytosol. 3-hydroxyacyl-CoA dehydrogenase (3-oxotetradecanoyl-CoA) (EC 1.1.1.35), encoded by WP_068831311.1 or WP_068832932.1.
- (S)-3-Hydroxytetradecanoyl-CoA + NAD+ -> 3-Oxotetradecanoyl-CoA + H+ + NADH in the cytosol. 3-hydroxyacyl-CoA dehydrogenase (3-oxotetradecanoyl-CoA) (EC 1.1.1.35), encoded by WP_068831647.1 or WP_068832338.1 or WP_068832932.1.
- Acetyl-CoA + Tetradecanoyl-CoA (n-C14:0CoA) <-> 3-Oxohexadecanoyl-CoA + CoA in the cytosol. Acetyl-CoA C-acyltransferase (tetradecanoyl-CoA) (r) (EC 2.3.1.9), encoded by WP_068831313.1 or WP_068832518.1 or WP_068832821.1.
- 3-Oxohexadecanoyl-CoA + H+ + NADH <-> (S)-3-Hydroxyhexadecanoyl-CoA + NAD+ in the cytosol. 3-hydroxyacyl-CoA dehydrogenase (3-oxohexadecanoyl-CoA) (EC 1.1.1.35), encoded by WP_068831311.1 or WP_068832932.1.
- (S)-3-Hydroxyhexadecanoyl-CoA + NAD+ -> 3-Oxohexadecanoyl-CoA + H+ + NADH in the cytosol. 3-hydroxyacyl-CoA dehydrogenase (3-oxohexadecanoyl-CoA) (EC 1.1.1.35), encoded by WP_068831647.1 or WP_068832338.1 or WP_068832932.1.
- 3-Oxooctadecanoyl-CoA + CoA <-> Acetyl-CoA + Palmitoyl-CoA (n-C16:0CoA) in the cytosol. Acetyl-CoA acyltransferase (hexadecanoyl-CoA), (r), encoded by WP_068832518.1.
- Acetyl-CoA + ATP + Bicarbonate -> ADP + H+ + Malonyl-CoA + Phosphate in the cytosol. Acetyl-CoA carboxylase (EC 6.4.1.2), encoded by WP_068831403.1 and WP_068831404.1 and WP_068832120.1 and WP_068836128.1.
- Acyl carrier protein + Malonyl-CoA <-> CoA + Malonyl-[acyl-carrier protein] in the cytosol. Malonyl-CoA-ACP transacylase (EC 2.3.1.86), encoded by WP_084389709.1 or (WP_068835903.1 and WP_084389709.1).
- Acetoacetyl-ACP + 14 H+ + 4 Malonyl-[acyl-carrier protein] + 10 NADPH -> 4 Acyl carrier protein + 4 CO2 + Dodecanoyl-ACP (n-C12:0ACP) + 5 H2O + 10 NADP+ in the cytosol. Fatty acid biosynthesis (n-C12:0), encoded by WP_068834602.1 and WP_068835412.1 and WP_068835902.1 and WP_068835904.1.
- Acyl carrier protein + Acetyl-CoA <-> Acetyl-ACP + CoA in the cytosol. Acetyl-CoA ACP transacylase (EC 2.3.1.86), encoded by WP_068831923.1 or WP_068835901.1 or WP_068835904.1 or (WP_068835901.1 and WP_068835903.1).
- Acetyl-ACP + H+ + Malonyl-[acyl-carrier protein] -> Acyl carrier protein + Acetoacetyl-ACP + CO2 in the cytosol. Beta-ketoacyl-ACP synthase (EC 2.3.1.86), encoded by WP_068831923.1 or WP_068834889.1 or WP_068835904.1.
- Acetoacetyl-ACP + 17 H+ + 5 Malonyl-[acyl-carrier protein] + 12 NADPH -> 5 Acyl carrier protein + 5 CO2 + 6 H2O + Myristoyl-ACP (n-C14:0ACP) + 12 NADP+ in the cytosol. Fatty acid biosynthesis (n-C14:0), encoded by WP_068834602.1 and WP_068835412.1 and WP_068835902.1 and WP_068835904.1.
- Acetoacetyl-ACP + 20 H+ + 6 Malonyl-[acyl-carrier protein] + 14 NADPH -> 6 Acyl carrier protein + 6 CO2 + 7 H2O + 14 NADP+ + Palmitoyl-ACP (n-C16:0ACP) in the cytosol. Fatty acid biosynthesis (n-C16:0), encoded by WP_068834602.1 and WP_068835412.1 and WP_068835902.1 and WP_068835904.1.
- Dodecanoyl-ACP (n-C12:0ACP) + 2 H+ + Malonyl-[acyl-carrier protein] + NADPH -> (R)-3-Hydroxytetradecanoyl-[acyl-carrier protein] + Acyl carrier protein + CO2 + NADP+ in the cytosol. 3-hydroxy-myristoyl-ACP synthesis, encoded by WP_068835902.1 and WP_068835904.1.
- Acetyl-CoA + H+ + Malonyl-[acyl-carrier protein] -> Acetoacetyl-ACP + CO2 + CoA in the cytosol. Beta-ketoacyl-ACP synthase (2) (EC 2.3.1.180), encoded by WP_068831923.1 or WP_068835901.1 or WP_068835904.1.
- H+ + Malonyl-[acyl-carrier protein] -> Acetyl-ACP + CO2 in the cytosol. Malonyl-ACP decarboxylase (EC 4.1.1.87), encoded by WP_068831923.1 or WP_068834889.1 or WP_068835904.1.
- 3-Oxododecanoyl-CoA + CoA -> Acetyl-CoA + Decanoyl-CoA (n-C10:0CoA) in the cytosol. Acetyl-CoA C-acyltransferase (decanoyl-CoA) (r) (EC 2.3.1.9), encoded by WP_068831313.1 or WP_068832518.1.
- 3-Oxododecanoyl-CoA + H+ + NADH <-> (S)-3-Hydroxydodecanoyl-CoA + NAD+ in the cytosol. 3-hydroxyacyl-CoA dehydrogenase (3-oxododecanoyl-CoA) (EC 1.1.1.35), encoded by WP_068831311.1 or WP_068832932.1.
- (S)-3-Hydroxydodecanoyl-CoA + NAD+ -> 3-Oxododecanoyl-CoA + H+ + NADH in the cytosol. 3-hydroxyacyl-CoA dehydrogenase (3-oxododecanoyl-CoA) (EC 1.1.1.35), encoded by WP_068831647.1 or WP_068832338.1 or WP_068832932.1.
- 3-Oxooctadecanoyl-CoA + H+ + NADH <-> (S)-3-Hydroxyoctadecanoyl-CoA + NAD+ in the cytosol. 3-hydroxyacyl-CoA dehydrogenase (3-oxooctadecanoyl-CoA), peroxisomal (EC 1.1.1.35), encoded by WP_068832932.1.
- (S)-3-Hydroxyoctadecanoyl-CoA + NAD+ -> 3-Oxooctadecanoyl-CoA + H+ + NADH in the cytosol. 3-hydroxyacyl-CoA dehydrogenase (3-oxooctadecanoyl-CoA) (EC 1.1.1.35), encoded by WP_068831647.1 or WP_068832932.1.

Subsystem: Membrane Lipid Metabolism